Albuterol and budesonide therapy for asthma
Organism: Danio rerio. WikiPathways WP5503.
This pathway was inferred from Homo sapiens pathway WP5503.gpml (WP5503_r140862) with a 86.0% conversion rate.
Classified as: asthma pathway; bronchial smooth muscle cell; asthma; drug pathway

"A model for the molecular synergy between β2-agonists and GCs in modulating airway inflammation and bronchoconstriction in asthma. Glucocorticoids mediate their cellular responses by activating cytosolic GRα or mGR. The genomic effects of GCs modulate gene expression, which can typically take hours to occur. In contrast, GCs can also have nongenomic effects, which occur immediately or within minutes. GCs can also enhance cAMP generation induced by β2-agonists that can then inhibit a variety of procontractile signaling events to reverse bronchoconstriction."  From Figure 1 in https://www.sciencedirect.com/science/article/pii/S2213219824001454.

Steps of the pathway:
- Contractile agonist -> Contractile receptor
- Contractile receptor -> (PLCB1, PLCB2, plcb3, PLCB4 (plcb4a))
- Contractile receptor -> [Calcium sensitization pathway]
- (PLCB1, PLCB2, plcb3, PLCB4 (plcb4a)) -> IP3
- IP3 -> [Calcium dependent pathway]
- [Calcium sensitization pathway] -> (mylz3, myl2b, cmlc1, MYL4)
- (mylz3, myl2b, cmlc1, MYL4) -> (mylz3 {P}, myl2b {P}, cmlc1 {P}, MYL4 {P})
- (mylz3 {P}, myl2b {P}, cmlc1 {P}, MYL4 {P}) -> (mylz3, myl2b, cmlc1, MYL4) (promoted by [Calcium dependent pathway])
- (mylz3 {P}, myl2b {P}, cmlc1 {P}, MYL4 {P}) -> Bronchoconstriction
- Albuterol -> adrb2b
- adrb2b binds gnas
- gnas -> ATP
- ATP -> cAMP
- cAMP -> PRKACA:prkacba:prkar1ab:prkar1b complex
- cAMP -> prkar1b:2xprkacba:prkar2ab complex
- PRKACA:prkacba:prkar1ab:prkar1b complex -| [Calcium sensitization pathway]
- PRKACA:prkacba:prkar1ab:prkar1b complex -> creb1b
- PRKACA:prkacba:prkar1ab:prkar1b complex -| Bronchoconstriction
- creb1b -> (creb1b, GRE)
- creb1b -> creb1b [nucleus]
- prkar1b:2xprkacba:prkar2ab complex -| [Calcium sensitization pathway]
- prkar1b:2xprkacba:prkar2ab complex -> creb1b
- prkar1b:2xprkacba:prkar2ab complex -| Bronchoconstriction
- Budesonide -> nr3c1
- nr3c1 -> GRE [nucleus]
- (adcy1a, adcy2a, adcy3b, ADCY4, adcy5, adcy6a, adcy7, adcy8, adcy9 (adcy9a)) binds gnas

Gene products (24): adrb2b, mylz3, myl2b, cmlc1, myl4, plcb1, PLCB2, adcy1a, nr3c1, creb1b, adcy2a, adcy3b, adcy5, adcy6a, adcy7, adcy8, adcy9a, prkacba, prkar1ab, prkar1b, prkar2ab, plcb3, plcb4a, gnas

Small molecules: cAMP, Contractile agonist, Albuterol, Budesonide, IP3, ATP

Linked pathways: Calcium sensitization pathway; Calcium dependent pathway
Diagram labels: Adenylate cyclase; Membrane-associated glucocorticoid receptor (mGR); Phospholipase C-beta; Airway smooth muscle cell; Glucocorticoid receptor alpha (Gra); PKA; PKA type I; Myosin light chain (MLC); Glucocorticoid response element; Mainly in cytosol; PKA type II; Nucleus; Mainly bound to membranes and microtubules
References:
- Panettieri RA Jr et al. (2024) The Use of Albuterol/Budesonide as Reliever Therapy to Reduce Asthma Exacerbations. J Allergy Clin Immunol Pract. PMID 38316182